Organism: Rattus norvegicus (translated from human by orthology)

Regulation collected from pathway and interaction resources:
1. Foxp3 regulates transcription of [this gene product] [HTRIdb; PMID 20554955]
2. Binding partners, no direction known: Birc2 [HuRI, InnateDB, IntAct; PMID 25416956, 31515488, 32296183]; Glrx3 [HINT, HuRI, IntAct; PMID 33961781, 25416956, 29892012, 32296183]; Glrx5 [HINT, IntAct; PMID 27499296, 27532772, 27532773, 33961781]; Rgs20 [HINT, SPIKE; PMID 17353931, 33961781, 17145710]

Target: Bola1
Identifier: A0A8I6AAH7